Pathway: Pyrimidine metabolism - Equus przewalskii (Przewalski's horse)
KEGG pathway epz00240
Organism: Equus przewalskii (Przewalski's horse) (Eukaryotes > Animals > Mammals > Perissodactyla)
The steps and any description are KEGG's general ones. This genome's genes are matched to them by orthology.
Class: Metabolism > Nucleotide metabolism

## Pyrimidine degradation, uracil => beta-alanine, thymine => 3-aminoisobutanoate (module M00046, complete in this genome)
1. Uracil <=> 5,6-Dihydrouracil. 5,6-Dihydrouracil + NADP+ <=> Uracil + NADPH + H+ (R00978, EC 1.3.1.2). Catalysed by dihydropyrimidine dehydrogenase (NADP+): DPYD (103540156).
2. 5,6-Dihydrouracil <=> 3-Ureidopropionate. 5,6-Dihydrouracil + H2O <=> 3-Ureidopropionate (R02269, EC 3.5.2.2). Catalysed by dihydropyrimidinase: DPYS (103552454).
3. 3-Ureidopropionate => beta-Alanine. 3-Ureidopropionate + H2O <=> beta-Alanine + CO2 + Ammonia (R00905, EC 3.5.1.6). Catalysed by beta-ureidopropionase: UPB1 (103561854).
4. New starting compound: Thymine <=> (R)-5,6-Dihydrothymine. (R)-5,6-Dihydrothymine + NADP+ <=> Thymine + NADPH + H+ (R01415, EC 1.3.1.2). Catalysed by dihydropyrimidine dehydrogenase (NADP+): DPYD.
5. (R)-5,6-Dihydrothymine <=> (R)-3-Ureidoisobutyrate. (R)-5,6-Dihydrothymine + H2O <=> (R)-3-Ureidoisobutyrate (R03055, EC 3.5.2.2). Catalysed by dihydropyrimidinase: DPYS.
6. (R)-3-Ureidoisobutyrate => (R)-3-Amino-2-methylpropanoate. (R)-3-Ureidoisobutyrate + H2O <=> (R)-3-Amino-2-methylpropanoate + CO2 + Ammonia (R04666, EC 3.5.1.6). Catalysed by beta-ureidopropionase: UPB1.

## Pyrimidine deoxyribonucleotide biosynthesis, UDP => dTTP (module M00938, complete in this genome)
1. UDP => dUDP. dUDP + Thioredoxin disulfide + H2O <=> Thioredoxin + UDP (R02018, EC 1.17.4.1). Catalysed by ribonucleoside-diphosphate reductase subunit M1: RRM1 (103558527); ribonucleoside-diphosphate reductase subunit M2: RRM2B (103565153), RRM2 (103549301).
2. dUDP <=> dUTP. ATP + dUDP <=> ADP + dUTP (R02331, EC 2.7.4.6). Catalysed by nucleoside-diphosphate kinase: NME2 (103549547), NME1 (103549548), NME6 (103556032), NME7 (103560614), NME4 (103564120); adenylate/nucleoside-diphosphate kinase: AK9 (103551081).
3. dUTP => dUMP. dUTP + H2O <=> dUMP + Diphosphate (R02100, EC 3.6.1.23). Catalysed by dUTP diphosphatase: DUT (103546899).
4. dUMP => dTMP. dUMP + 5,10-Methylenetetrahydrofolate <=> Dihydrofolate + dTMP (R02101, EC 2.1.1.45). Catalysed by thymidylate synthase: TYMS (103560957).
5. dTMP => dTDP. ATP + dTMP <=> ADP + dTDP (R02094, EC 2.7.4.9). Catalysed by dTMP kinase: DTYMK (103555588).
6. dTDP <=> dTTP. ATP + dTDP <=> ADP + dTTP (R02093, EC 2.7.4.6). Catalysed by nucleoside-diphosphate kinase: NME2, NME1, NME6, NME7, NME4; adenylate/nucleoside-diphosphate kinase: AK9.

## Pyrimidine ribonucleotide biosynthesis, UMP => UDP/UTP,CDP/CTP (module M00052, complete in this genome)
1. UMP <=> UDP. ATP + UMP <=> ADP + UDP (R00158, EC 2.7.4.14). Catalysed by UMP-CMP kinase: CMPK1 (103565624); UMP-CMP kinase 2, mitochondrial: CMPK2 (103549691).
2. UDP <=> UTP. ATP + UDP <=> ADP + UTP (R00156, EC 2.7.4.6). Catalysed by nucleoside-diphosphate kinase: NME2, NME1, NME6, NME7, NME4; adenylate/nucleoside-diphosphate kinase: AK9.
3. UTP => CTP. ATP + UTP + Ammonia <=> ADP + Orthophosphate + CTP (R00571, EC 6.3.4.2). Catalysed by CTP synthase: CTPS1 (103552560). Alternatively: ATP + UTP + L-Glutamine + H2O <=> ADP + Orthophosphate + CTP + L-Glutamate (R00573, EC 6.3.4.2). Catalysed by CTP synthase: CTPS1.
4. CTP <=> CDP. ATP + CDP <=> ADP + CTP (R00570, EC 2.7.4.6). Catalysed by nucleoside-diphosphate kinase: NME2, NME1, NME6, NME7, NME4; adenylate/nucleoside-diphosphate kinase: AK9.

## Deoxyribonucleotide biosynthesis, ADP/GDP/CDP/UDP => dATP/dGTP/dCTP/dUTP (module M00053, complete in this genome)
1. ADP => dADP. dADP + Thioredoxin disulfide + H2O <=> Thioredoxin + ADP (R02017, EC 1.17.4.1). Catalysed by ribonucleoside-diphosphate reductase subunit M1: RRM1; ribonucleoside-diphosphate reductase subunit M2: RRM2B, RRM2.
2. dADP => dATP. ATP + dADP <=> ADP + dATP (R01137, EC 2.7.4.6). Catalysed by nucleoside-diphosphate kinase: NME2, NME1, NME6, NME7, NME4; adenylate/nucleoside-diphosphate kinase: AK9.
3. New starting compound: GDP => dGDP. dGDP + Thioredoxin disulfide + H2O <=> GDP + Thioredoxin (R02019, EC 1.17.4.1). Catalysed by ribonucleoside-diphosphate reductase subunit M1: RRM1; ribonucleoside-diphosphate reductase subunit M2: RRM2B, RRM2.
4. dGDP => dGTP. ATP + dGDP <=> ADP + dGTP (R01857, EC 2.7.4.6). Catalysed by nucleoside-diphosphate kinase: NME2, NME1, NME6, NME7, NME4; adenylate/nucleoside-diphosphate kinase: AK9.
5. New starting compound: CDP => dCDP. dCDP + Thioredoxin disulfide + H2O <=> Thioredoxin + CDP (R02024, EC 1.17.4.1). Catalysed by ribonucleoside-diphosphate reductase subunit M1: RRM1; ribonucleoside-diphosphate reductase subunit M2: RRM2B, RRM2.
6. dCDP <=> dCTP. ATP + dCDP <=> ADP + dCTP (R02326, EC 2.7.4.6). Catalysed by nucleoside-diphosphate kinase: NME2, NME1, NME6, NME7, NME4; adenylate/nucleoside-diphosphate kinase: AK9.
7. New starting compound: UDP => dUDP. Reaction R02018 (RRM1, RRM2B, RRM2), as in step 1 of module M00938.
8. dUDP <=> dUTP. Reaction R02331 (NME2, NME1, NME6, NME7, NME4, AK9), as in step 2 of module M00938.

## De novo pyrimidine biosynthesis, glutamine (+ PRPP) => UMP (module M00051, partly present)
1. L-Glutamine => Carbamoyl phosphate. 2 ATP + L-Glutamine + HCO3- + H2O <=> 2 ADP + Orthophosphate + L-Glutamate + Carbamoyl phosphate (R00575, EC 6.3.5.5). Catalysed by carbamoyl-phosphate synthase / aspartate carbamoyltransferase / dihydroorotase: CAD (103546468).
2. Carbamoyl phosphate => N-Carbamoyl-L-aspartate. Carbamoyl phosphate + L-Aspartate <=> Orthophosphate + N-Carbamoyl-L-aspartate (R01397, EC 2.1.3.2). Catalysed by carbamoyl-phosphate synthase / aspartate carbamoyltransferase / dihydroorotase: CAD.
3. N-Carbamoyl-L-aspartate <=> (S)-Dihydroorotate. (S)-Dihydroorotate + H2O <=> N-Carbamoyl-L-aspartate (R01993, EC 3.5.2.3). Catalysed by carbamoyl-phosphate synthase / aspartate carbamoyltransferase / dihydroorotase: CAD.
4. (S)-Dihydroorotate <=> Orotate. (S)-Dihydroorotate + Quinone <=> Orotate + Hydroquinone (R01868, EC 1.3.5.2). Catalysed by dihydroorotate dehydrogenase: DHODH (103551731).
5. Orotate + 5-Phospho-alpha-D-ribose 1-diphosphate <=> Orotidine 5'-phosphate. Orotidine 5'-phosphate + Diphosphate <=> Orotate + 5-Phospho-alpha-D-ribose 1-diphosphate (R01870, EC 2.4.2.10). Catalysed by uridine monophosphate synthetase: UMPS (103547470).
6. Orotidine 5'-phosphate => UMP. Orotidine 5'-phosphate <=> UMP + CO2 (R00965, EC 4.1.1.23). Catalysed by uridine monophosphate synthetase: UMPS.

## Further reactions
  UMP => Uridine. UMP + H2O <=> Uridine + Orthophosphate (R00963, EC 3.1.3.5). Catalysed by 5'-nucleotidase: NT5C (103546570), NT5C1B (103550994), NT5C2 (103557889), NT5C1A (103564329), NT5M (103562584), NT5DC4 (103559671); 5'-nucleotidase: NT5E (103558965).
  Uridine => UMP. ATP + Uridine <=> ADP + UMP (R00964, EC 2.7.1.48). Catalysed by uridine kinase: UCK2 (103554001), UCK1 (103553653), UCKL1 (103558343).
  Uridine => UMP. UTP + Uridine <=> UDP + UMP (R00967). Catalysed by uridine kinase: UCK2, UCK1, UCKL1.
  Uridine => UMP. GTP + Uridine <=> GDP + UMP (R00968, EC 2.7.1.48). Catalysed by uridine kinase: UCK2, UCK1, UCKL1.
  Uridine => UMP. ITP + Uridine <=> IDP + UMP (R00970). Catalysed by uridine kinase: UCK2, UCK1, UCKL1.
  Uridine <=> Uracil. Uridine + Orthophosphate <=> Uracil + alpha-D-Ribose 1-phosphate (R01876, EC 2.4.2.3). Catalysed by uridine phosphorylase: UPP2 (103552350), UPP1 (103553769).
  Uridine => UMP. dGTP + Uridine <=> dGDP + UMP (R01880). Catalysed by uridine kinase: UCK2, UCK1, UCKL1.
  Uridine => UMP. dTTP + Uridine <=> dTDP + UMP (R02097). Catalysed by uridine kinase: UCK2, UCK1, UCKL1.
  Uridine => UMP. dCTP + Uridine <=> dCDP + UMP (R02327). Catalysed by uridine kinase: UCK2, UCK1, UCKL1.
  Uridine => UMP. dUTP + Uridine <=> dUDP + UMP (R02332). Catalysed by uridine kinase: UCK2, UCK1, UCKL1.
  UDP => UMP. UDP + H2O <=> UMP + Orthophosphate (R00155, EC 3.6.1.5, 3.6.1.6). Catalysed by apyrase: ENTPD3 (103552666), ENTPD8 (103554172), ENTPD1 (103565822); ectonucleoside triphosphate diphosphohydrolase 5/6: ENTPD6 (103544225), ENTPD5 (103560626); soluble calcium-activated nucleotidase 1: CANT1 (103551442); ectonucleoside triphosphate diphosphohydrolase 4: ENTPD4 (103550751).
  dUMP => dUDP. ATP + dUMP <=> ADP + dUDP (R02098, EC 2.7.4.9). Catalysed by dTMP kinase: DTYMK.
  dUMP => Deoxyuridine. dUMP + H2O <=> Deoxyuridine + Orthophosphate (R02102, EC 3.1.3.5, 3.1.3.89). Catalysed by 5'-nucleotidase: NT5C, NT5C1B, NT5C2, NT5C1A, NT5M, NT5DC4; 5'-deoxynucleotidase: HDDC2 (103566414); 5'-nucleotidase: NT5E.
  Deoxyuridine => dUMP. ATP + Deoxyuridine <=> ADP + dUMP (R02099, EC 2.7.1.21). Catalysed by thymidine kinase: TK2 (103542637), TK1 (103554047).
  Deoxyuridine <=> Uracil. Deoxyuridine + Orthophosphate <=> Uracil + 2-Deoxy-D-ribose 1-phosphate (R02484, EC 2.4.2.3, 2.4.2.4). Catalysed by uridine phosphorylase: UPP2, UPP1; thymidine phosphorylase: TYMP (103564754).
  dTMP => Thymidine. dTMP + H2O <=> Thymidine + Orthophosphate (R01569, EC 3.1.3.5, 3.1.3.89). Catalysed by 5'-nucleotidase: NT5C, NT5C1B, NT5C2, NT5C1A, NT5M, NT5DC4; 5'-deoxynucleotidase: HDDC2; 5'-nucleotidase: NT5E.
  Thymidine => dTMP. ATP + Thymidine <=> ADP + dTMP (R01567, EC 2.7.1.21). Catalysed by thymidine kinase: TK2, TK1.
  Thymidine <=> Thymine + 2-Deoxy-D-ribose 1-phosphate. Thymidine + Orthophosphate <=> Thymine + 2-Deoxy-D-ribose 1-phosphate (R01570, EC 2.4.2.4). Catalysed by thymidine phosphorylase: TYMP.
  dTDP => dTMP. dTDP + H2O <=> dTMP + Orthophosphate (R02092, EC 3.6.1.5). Catalysed by apyrase: ENTPD3, ENTPD8, ENTPD1.
  dTTP => dTDP. dTTP + H2O <=> dTDP + Orthophosphate (R02095, EC 3.6.1.5). Catalysed by apyrase: ENTPD3, ENTPD8, ENTPD1.
  dTTP => dTMP. dTTP + H2O <=> dTMP + Diphosphate (R11323, EC 3.6.1.9). Catalysed by ectonucleotide pyrophosphatase/phosphodiesterase family member 1/3: ENPP1 (103563096).
  UTP => UDP. UTP + H2O <=> UDP + Orthophosphate (R00159, EC 3.6.1.5). Catalysed by apyrase: ENTPD3, ENTPD8, ENTPD1.
  UTP => UMP. UTP + H2O <=> UMP + Diphosphate (R00662, EC 3.6.1.9). Catalysed by ectonucleotide pyrophosphatase/phosphodiesterase family member 1/3: ENPP1.
  CTP => CMP. CTP + H2O <=> CMP + Diphosphate (R00515, EC 3.6.1.9). Catalysed by ectonucleotide pyrophosphatase/phosphodiesterase family member 1/3: ENPP1.
  Cytidine => CMP. ATP + Cytidine <=> ADP + CMP (R00513, EC 2.7.1.48). Catalysed by uridine kinase: UCK2, UCK1, UCKL1.
  CMP => Cytidine. CMP + H2O <=> Cytidine + Orthophosphate (R00511, EC 3.1.3.5, 3.1.3.91). Catalysed by 5'-nucleotidase: NT5C, NT5C1B, NT5C2, NT5C1A, NT5M, NT5DC4; 5'-nucleotidase: NT5E; 7-methylguanosine nucleotidase: NT5C3A (103558634), NT5C3B (103550379).
  Cytidine => CMP. UTP + Cytidine <=> UDP + CMP (R00516). Catalysed by uridine kinase: UCK2, UCK1, UCKL1.
  CMP <=> CDP. ATP + CMP <=> ADP + CDP (R00512, EC 2.7.4.14). Catalysed by UMP-CMP kinase: CMPK1; UMP-CMP kinase 2, mitochondrial: CMPK2.
  CDP => CMP. CDP + H2O <=> CMP + Orthophosphate (R00514, EC 3.6.1.5). Catalysed by apyrase: ENTPD3, ENTPD8, ENTPD1.
  dCTP => dCMP. dCTP + H2O <=> dCMP + Diphosphate (R01668, EC 3.6.1.12). Catalysed by dCTP diphosphatase: DCTPP1 (103547216).
  dCMP => dUMP. dCMP + H2O <=> dUMP + Ammonia (R01663, EC 3.5.4.12). Catalysed by dCMP deaminase: DCTD (103556164), DCTD (103567706).
  dCMP => Deoxycytidine. dCMP + H2O <=> Deoxycytidine + Orthophosphate (R01664, EC 3.1.3.5, 3.1.3.89). Catalysed by 5'-nucleotidase: NT5C, NT5C1B, NT5C2, NT5C1A, NT5M, NT5DC4; 5'-deoxynucleotidase: HDDC2; 5'-nucleotidase: NT5E.
  Deoxycytidine => dCMP. ATP + Deoxycytidine <=> ADP + dCMP (R01666, EC 2.7.1.74). Catalysed by deoxycitidine/deoxyadenosine/deoxyguanosine kinase: DCK (103560855).
  dCMP <=> dCDP. ATP + dCMP <=> ADP + dCDP (R01665, EC 2.7.4.14). Catalysed by UMP-CMP kinase: CMPK1; UMP-CMP kinase 2, mitochondrial: CMPK2.
  2'-Deoxy-5-hydroxymethylcytidine-5'-diphosphate => 2'-Deoxy-5-hydroxymethylcytidine-5'-triphosphate. 2'-Deoxy-5-hydroxymethylcytidine-5'-diphosphate + ATP <=> 2'-Deoxy-5-hydroxymethylcytidine-5'-triphosphate + ADP (R00139, EC 2.7.4.6). Catalysed by nucleoside-diphosphate kinase: NME2, NME1, NME6, NME7, NME4.
  Deoxycytidine => Deoxyuridine. Deoxycytidine + H2O <=> Deoxyuridine + Ammonia (R02485, EC 3.5.4.5). Catalysed by cytidine deaminase: CDA (103550334), CDA (103541349).
  Cytidine => CMP. GTP + Cytidine <=> GDP + CMP (R00517, EC 2.7.1.48). Catalysed by uridine kinase: UCK2, UCK1, UCKL1.
  Cytidine => CMP. dATP + Cytidine <=> dADP + CMP (R01548). Catalysed by uridine kinase: UCK2, UCK1, UCKL1.
  Cytidine => Uridine. Cytidine + H2O <=> Uridine + Ammonia (R01878, EC 3.5.4.5). Catalysed by cytidine deaminase: CDA.
  Cytidine => CMP. dGTP + Cytidine <=> dGDP + CMP (R02091). Catalysed by uridine kinase: UCK2, UCK1, UCKL1.
  Cytidine => CMP. dCTP + Cytidine <=> dCDP + CMP (R02371). Catalysed by uridine kinase: UCK2, UCK1, UCKL1.
  Cytidine => CMP. dUTP + Cytidine <=> dUDP + CMP (R02372). Catalysed by uridine kinase: UCK2, UCK1, UCKL1.
  CTP => CDP. CTP + H2O <=> CDP + Orthophosphate (R00569, EC 3.6.1.5). Catalysed by apyrase: ENTPD3, ENTPD8, ENTPD1.
  P1,P4-Bis(5'-uridyl) tetraphosphate => UTP. P1,P4-Bis(5'-uridyl) tetraphosphate + H2O <=> UTP + UMP (R00969, EC 3.6.1.17). Catalysed by bis(5'-nucleosidyl)-tetraphosphatase: NUDT2 (103564364).

## Compounds on the reference map, across all species
UDP; DNA; RNA; CMP; CTP; L-Glutamine; UTP; Urea; beta-Alanine; UMP; Uracil; CDP; 5-Phospho-alpha-D-ribose 1-diphosphate; Carbamoyl phosphate; Thymine; Thymidine; 3-Oxopropanoate; dCMP; Orotate; Uridine; (S)-Dihydroorotate; dTDP; dTMP; dUMP; Cytosine; Malonate; 5,6-Dihydrouracil; N-Carbamoyl-L-aspartate; dCTP; dTTP; dUTP; Cytidine; Deoxyuridine; 2-Deoxy-D-ribose 1-phosphate; dCDP; Barbiturate; Deoxycytidine; 3',5'-Cyclic CMP; 3-Hydroxypropanoate; Orotidine 5'-phosphate; Pseudouridine 5'-phosphate; (R)-3-Amino-2-methylpropanoate; dUDP; 3'-UMP; Carbamate; Pseudouridine; Methylmalonate; 2',3'-Cyclic CMP; 2',3'-Cyclic UMP; 5-Methylcytosine; 3-Ureidopropionate; 5-Hydroxymethyldeoxycytidylate; 5-Methylbarbiturate; 3'-CMP; P1,P4-Bis(5'-uridyl) tetraphosphate; 2'-Deoxy-5-hydroxymethylcytidine-5'-diphosphate; 2'-Deoxy-5-hydroxymethylcytidine-5'-triphosphate; 3-Oxo-3-ureidopropanoate; (Z)-3-Ureidoacrylate peracid; (Z)-3-Peroxyaminoacrylate; Aminoacrylate; Ureidoacrylate; 3-Oxo-3-ureidoisobutyrate; (R)-5,6-Dihydrothymine; (R)-3-Ureidoisobutyrate; 3',5'-Cyclic UMP

## Modules complete in this genome
  Pyrimidine degradation, uracil => beta-alanine, thymine => 3-aminoisobutanoate (M00046)
  Pyrimidine ribonucleotide biosynthesis, UMP => UDP/UTP,CDP/CTP (M00052)
  Deoxyribonucleotide biosynthesis, ADP/GDP/CDP/UDP => dATP/dGTP/dCTP/dUTP (M00053)
  Pyrimidine deoxyribonucleotide biosynthesis, UDP => dTTP (M00938)

## Related pathways
  Pentose phosphate pathway; Arginine biosynthesis; Alanine, aspartate and glutamate metabolism; Valine, leucine and isoleucine degradation; beta-Alanine metabolism
